1,2-propanediol degradation in Vagococcus carniphilus

Class: Polyol metabolism. Proteins placed by automatic annotation (unreviewed entries).

Member: phosphate propanoyltransferase (EC 2.3.1.222). Genes: CBF28_10390 (A0A430AXC6), CBF28_08565 (A0A430B1J8), CBF28_03605 (A0A430B7G3)
  propanoyl-CoA + phosphate = propanoyl phosphate + CoA [RHEA:28046]
